One subsystem of Gut microbiome atlas model msp_0994, a genome-scale metabolic model of Selenomonadaceae bacterium UBA2829 (metagenomic species pangenome msp_0994): 20 reactions.
The model file names no subsystems; reactions are grouped by the subsystem or pathway that their identifiers have in BiGG, VMH, KEGG or MetaCyc, so a group may be only a fragment of its pathway.

1. L-Arginine carboxy-lyase, EC 4.1.1.19
   L-Arginine + H+ -> CO2 + Agmatine  (cytosol)

2. Agmatine amidinohydrolase, EC 3.5.3.11
   H2O + Agmatine -> Urea + Putrescine  (cytosol)

3. Acetyl-CoA:alkane-alpha,omega-diamine N-acetyltransferase, EC 2.3.1.57
   Acetyl-CoA + Putrescine -> CoA + H+ + N-Acetylputrescine  (cytosol)

4. putrescine:2-oxoglutarate aminotransferase, EC 2.6.1.29, 2.6.1.82
   2-Oxoglutarate + Putrescine <-> L-Glutamate + 4-Aminobutanal  (cytosol)

5. ATP:L-glutamate 5-phosphotransferase, EC 2.7.2.11
   ATP + L-Glutamate + H+ <-> ADP + L-Glutamyl 5-phosphate  (cytosol)

6. L-Glutamate-5-semialdehyde:NADP+ 5-oxidoreductase (phosphorylationg), EC 1.2.1.41
   NADP + Phosphate + L-Glutamate5-semialdehyde <-> NADPH + L-Glutamyl 5-phosphate  (cytosol)

7. Acetyl-CoA:L-glutamate N-acetyltransferase, EC 2.3.1.1
   Acetyl-CoA + L-Glutamate -> CoA + H+ + N-Acetyl-L-glutamate  (cytosol)

8. N2-Acetyl-L-ornithine:L-glutamate N-acetyltransferase, EC 2.3.1.35
   L-Glutamate + N-Acetylornithine <-> Ornithine + N-Acetyl-L-glutamate  (cytosol)

9. L-Ornithine carboxy-lyase, EC 4.1.1.17
   Ornithine + H+ -> CO2 + Putrescine  (cytosol)

10. Carbamoyl-phosphate:L-ornithine carbamoyltransferase, EC 2.1.3.3
   Ornithine + Carbamoylphosphate -> Phosphate + 2 H+ + Citrulline  (cytosol)

11. ATP:N-acetyl-L-glutamate 5-phosphotransferase, EC 2.7.2.8
   ATP + H+ + N-Acetyl-L-glutamate <-> ADP + n-acetylglutamyl-phosphate  (cytosol)

12. N-Acetyl-L-glutamate-5-semialdehyde:NADP+ 5-oxidoreductase, EC 1.2.1.38
   NADP + Phosphate + 2-Acetamido-5-oxopentanoate <-> NADPH + n-acetylglutamyl-phosphate  (cytosol)

13. N2-Acetyl-L-ornithine:2-oxoglutarate aminotransferase, EC 2.6.1.11
   2-Oxoglutarate + N-Acetylornithine <-> L-Glutamate + 2-Acetamido-5-oxopentanoate  (cytosol)

14. 4-aminobutanal:NAD+ 1-oxidoreductase, EC 1.2.1.19, 1.2.1.3
   H2O + NAD + 4-Aminobutanal -> NADH + 2 H+ + GABA  (cytosol)

15. L-Proline:NAD+ 5-oxidoreductase, EC 1.5.1.2
   NAD + L-Proline <-> NADH + H+ + 1-Pyrroline-5-carboxylate  (cytosol)

16. L-Proline:NADP+ 5-oxidoreductase, EC 1.5.1.2
   NADP + L-Proline <-> NADPH + H+ + 1-Pyrroline-5-carboxylate  (cytosol)

17. N-Methylimidazolidine-2,4-dione amidohydrolase (ATP-hydrolysing), EC 3.5.2.14
   2 H2O + ATP + N-Methylhydantoin -> ADP + Phosphate + 2 H+ + N-Carbamoylsarcosine  (cytosol)

18. trans-4-Hydroxy-L-proline:NAD+ 5-oxidoreductase, EC 1.5.1.2, 1.5.1.12
   NAD + trans-4-Hydroxy-L-proline <-> NADH + H+ + 3-Hydroxy-L-1-pyrroline-5-carboxylate  (cytosol)

19. trans-4-Hydroxy-L-proline:NADP+ 5-oxidoreductase, EC 1.5.1.2, 1.5.1.12
   NADP + trans-4-Hydroxy-L-proline <-> NADPH + H+ + 3-Hydroxy-L-1-pyrroline-5-carboxylate  (cytosol)

20. D-Aspartate:2-oxoglutarate aminotransferase, EC 2.6.1.21
   D-Aspartate + 4-Hydroxy-2-oxoglutarate <-> Oxaloacetate + 4-Hydroxy-L-glutamate  (cytosol)

Subsystem: Arginine and proline metabolism